DNA replication in Sphingomonas koreensis

Class: Genetic information processing. Proteins placed by automatic annotation (unreviewed entries).

Member: ribonucleoside-diphosphate reductase (EC 1.17.4.1). Genes: BRX40_05490 (A0A1L6J7N6), BRX40_05475 (A0A1L6J7S6)
  a 2'-deoxyribonucleoside 5'-diphosphate + [thioredoxin]-disulfide + H2O = a ribonucleoside 5'-diphosphate + [thioredoxin]-dithiol [RHEA:23252]
